Organism: Mariniblastus fucicola. Proteins placed by automatic annotation (unreviewed entries).

Member: UDP-N-acetylmuramate dehydrogenase (EC 1.3.1.98). Genes: murB (MFFC18_07710, A0A5B9P7J1)
  UDP-N-acetyl-alpha-D-muramate + NADP(+) = UDP-N-acetyl-3-O-(1-carboxyvinyl)-alpha-D-glucosamine + NADPH + H(+) [RHEA:12248]
Other members. Genes: ykuD (MFFC18_00390, A0A5B9P5D9), murE (MFFC18_24180, A0A5B9P7B8)

Pathway: peptidoglycan biosynthesis (cell wall biogenesis) in Mariniblastus fucicola.
